L-arginine biosynthesis in Nitrosospira lacus

Class: Amino-acid biosynthesis. Proteins placed by automatic annotation (unreviewed entries).

Sub-pathway: N(2)-acetyl-L-ornithine from L-glutamate
Step 1 of 4: amino-acid N-acetyltransferase (EC 2.3.1.1). Genes: argA (EBAPG3_004005, A0A1W6SMH4)
  L-glutamate + acetyl-CoA = N-acetyl-L-glutamate + CoA + H(+) [RHEA:24292]
Step 1 of 4: amino-acid N-acetyltransferase (EC 2.3.1.1); glutamate N-acetyltransferase (EC 2.3.1.35). Genes: argJ (EBAPG3_012860, A0A1W6SS12)
  L-glutamate + acetyl-CoA = N-acetyl-L-glutamate + CoA + H(+) [RHEA:24292]
  N(2)-acetyl-L-ornithine + L-glutamate = N-acetyl-L-glutamate + L-ornithine [RHEA:15349]
Step 2 of 4: acetylglutamate kinase (EC 2.7.2.8). Genes: argB (EBAPG3_012395, A0A1W6SRW3)
  N-acetyl-L-glutamate + ATP = N-acetyl-L-glutamyl 5-phosphate + ADP [RHEA:14629]
Step 3 of 4: N-acetyl-gamma-glutamyl-phosphate reductase (EC 1.2.1.38). Genes: argC (EBAPG3_004935, A0A1W6SMZ6)
  N-acetyl-L-glutamate 5-semialdehyde + phosphate + NADP(+) = N-acetyl-L-glutamyl 5-phosphate + NADPH + H(+) [RHEA:21588]
Step 4 of 4: acetylornithine transaminase (EC 2.6.1.11). Genes: argD (EBAPG3_012770, A0A1W6SRZ9)
  N(2)-acetyl-L-ornithine + 2-oxoglutarate = N-acetyl-L-glutamate 5-semialdehyde + L-glutamate [RHEA:18049]

Sub-pathway: carbamoyl phosphate from bicarbonate
Step 1 of 1: carbamoyl-phosphate synthase (glutamine-hydrolyzing) (EC 6.3.5.5). Genes: carA (EBAPG3_004395, A0A1W6SMP6)
  hydrogencarbonate + L-glutamine + 2 ATP + H2O = carbamoyl phosphate + L-glutamate + 2 ADP + phosphate + 2 H(+) [RHEA:18633]
  L-glutamine + H2O = L-glutamate + NH4(+) [RHEA:15889]
Step 1 of 1: carbamoyl-phosphate synthase (glutamine-hydrolyzing) (EC 6.3.5.5); carbamoyl-phosphate synthase (ammonia) (EC 6.3.4.16). Genes: carB (EBAPG3_004400, A0A1W6STA8)
  hydrogencarbonate + L-glutamine + 2 ATP + H2O = carbamoyl phosphate + L-glutamate + 2 ADP + phosphate + 2 H(+) [RHEA:18633]
  hydrogencarbonate + NH4(+) + 2 ATP = carbamoyl phosphate + 2 ADP + phosphate + 2 H(+) [RHEA:18029]

Sub-pathway: L-arginine from L-ornithine and carbamoyl phosphate
Step 1 of 3: ornithine carbamoyltransferase (EC 2.1.3.3). Genes: EBAPG3_012765 (A0A1W6STL9)
  carbamoyl phosphate + L-ornithine = L-citrulline + phosphate + H(+) [RHEA:19513]
Step 2 of 3: argininosuccinate synthase (EC 6.3.4.5). Genes: argG (EBAPG3_012760, A0A1W6STM3)
  L-citrulline + L-aspartate + ATP = 2-(N(omega)-L-arginino)succinate + AMP + diphosphate + H(+) [RHEA:10932]
Step 3 of 3: argininosuccinate lyase (EC 4.3.2.1). Genes: argH (EBAPG3_000015, A0A1W6SKG6)
  2-(N(omega)-L-arginino)succinate = fumarate + L-arginine [RHEA:24020]
